Mycobactin biosynthesis in Actinacidiphila alni

Class: Siderophore biosynthesis. Proteins placed by automatic annotation (unreviewed entries).

Other members. Genes: SAMN05216251_106252 (A0A1I2EJF5)
